Alternate Carbon Metabolism in Jannaschia aquimarina GSW M26
Subsystem of EMBL GEMs Jannaschia aquimarina GSW M26, a genome-scale metabolic model of Jannaschia aquimarina GSW M26. It holds 116 reactions and 94 genes.
The model file names no subsystems; reactions are grouped by the subsystem or pathway that their identifiers have in BiGG, VMH, KEGG or MetaCyc, so a group may be only a fragment of its pathway.

1. 2-dehydro-D-gluconate reductase (NADH)
   H+ + NADH + 2-Dehydro-D-gluconate → D-Gluconate + NAD+  (cytosol)
   Genes: WP_043919849.1

2. 5-dehydro-D-gluconate reductase, EC 1.1.1.69
   5-Dehydro-D-gluconate + H+ + NADPH ⇌ D-Gluconate + NADP+  (cytosol)
   Genes: WP_043919907.1

3. Gluconokinase, EC 2.7.1.12
   ATP + D-Gluconate → 6-Phospho-D-gluconate + ADP + H+  (cytosol)
   Genes: WP_043919908.1

4. 2-dehydro-D-gluconate reductase (NADPH), EC 1.1.1.215
   H+ + NADPH + 2-Dehydro-D-gluconate → D-Gluconate + NADP+  (cytosol)
   Genes: WP_043919849.1

5. Arabinose-5-phosphate isomerase, EC 5.3.1.13
   D-Ribulose 5-phosphate ⇌ D-Arabinose 5-phosphate  (cytosol)
   Genes: WP_084629831.1

6. N-Acetylneuraminate lyase, EC 4.1.3.3
   N-Acetylneuraminate → N-Acetyl-D-mannosamine + Pyruvate  (cytosol)
   Genes: WP_043920103.1

7. 2-dehydro-3-deoxy-6-phosphogalactonate aldolase, EC 4.1.2.55
   2-Dehydro-3-deoxy-D-galactonate 6-phosphate ⇌ Glyceraldehyde 3-phosphate + Pyruvate  (cytosol)
   Genes: WP_043920529.1

8. Methylisocitrate lyase, EC 4.1.3.30
   Methylisocitrate ⇌ Pyruvate + Succinate  (cytosol)
   Genes: WP_043919808.1

9. 3-oxoacid CoA-transferase (Succinyl-CoA: 3-methylbutanoate)
   Succinyl-CoA + 3-Methylbutanoic acid ⇌ Succinate + Isovaleryl-CoA  (cytosol)

10. 4-methyl-2-oxopentaoate dehydrogenase (ferredoxin)
   4-Methyl-2-oxopentanoate + CoA + Ferredoxin (oxidized form 4:2) ⇌ CO2 + H+ + Isovaleryl-CoA + Ferredoxin (reduced form 4:2)  (cytosol)

11. Pyruvate synthase
   2-Oxobutanoate + CoA + Ferredoxin (oxidized form 4:2) ⇌ CO2 + H+ + Propanoyl-CoA + Ferredoxin (reduced form 4:2)  (cytosol)

12. 3-methyl-2-oxopentanoate dehydrogenase (ferredoxin)
   (S)-3-Methyl-2-oxopentanoate + CoA + Ferredoxin (oxidized form 4:2) ⇌ CO2 + H+ + 2-Methylbutanoyl-CoA + Ferredoxin (reduced form 4:2)  (cytosol)

13. 2-methylcitrate synthase, EC 2.3.3.5
   H2O + Oxaloacetate + Propanoyl-CoA → 2-Methylcitrate + CoA + H+  (cytosol)

14. 2-methylcitrate dehydratase, EC 4.2.1.79
   2-Methylcitrate → Cis-2-Methylaconitate + H2O  (cytosol)

15. 2-methylisocitrate dehydratase, EC 4.2.1.99
   Cis-2-Methylaconitate + H2O ⇌ Methylisocitrate  (cytosol)
   Genes: WP_043919099.1

16. Phosphate acetyltransferase, EC 2.3.1.8
   Phosphate + Propanoyl-CoA → CoA + Propanoyl phosphate  (cytosol)

17. Propionate kinase, EC 2.7.2.15
   ADP + Propanoyl phosphate ⇌ ATP + Propionate (n-C3:0)  (cytosol)
   Genes: WP_043919082.1 or WP_052500752.1

18. Acetate-CoA ligase (ADP-forming), EC 6.2.1.13
   ATP + CoA + Propionate (n-C3:0) → ADP + Phosphate + Propanoyl-CoA  (cytosol)
   Genes: WP_043920483.1

19. Alcohol dehydrogenase (methanol), EC 1.1.1.244
   Methanol + NAD+ ⇌ Formaldehyde + H+ + NADH  (cytosol)
   Genes: WP_052500901.1

20. Alcohol dehydrogenase (glycerol), EC 1.1.1.72
   D-Glyceraldehyde + H+ + NADH ⇌ Glycerol + NAD+  (cytosol)
   Genes: WP_043917544.1 or WP_043919940.1

21. Glycerol kinase, EC 2.7.1.30
   ATP + Glycerol → ADP + Glycerol 3-phosphate + H+  (cytosol)
   Genes: WP_043918592.1

22. Alcohol dehydrogenase (butanol), EC 1.1.1, 1.1.1.-
   NAD+ + Butanol ⇌ Butanal + H+ + NADH  (cytosol)
   Genes: WP_043917544.1 or WP_052500901.1

23. Aldehyde dehydrogenase (butanal, NAD)
   Butanal + H2O + NAD+ → Butyrate (n-C4:0) + 2 H+ + NADH  (cytosol)
   Genes: WP_043917269.1

24. Aldehyde dehydrogenase (propanal, NADP)
   H2O + NADP+ + Propanal → 2 H+ + NADPH + Propionate (n-C3:0)  (cytosol)
   Genes: WP_043918547.1

25. Allantoate amidohydrolase, EC 3.5.3.9
   Allantoate + 2 H+ + 2 H2O → CO2 + 2 Ammonium + (-)-Ureidoglycolate  (cytosol)

26. Altronate hydrolase, EC 4.2.1.7
   D-Altronate → 2-Dehydro-3-deoxy-D-gluconate + H2O  (cytosol)
   Genes: WP_043919841.1

27. 2-dehydro-3-deoxygluconokinase, EC 2.7.1.45
   2-Dehydro-3-deoxy-D-gluconate + ATP → 2-Dehydro-3-deoxy-D-gluconate 6-phosphate + ADP + H+  (cytosol)
   Genes: WP_043920076.1

28. L-fucose isomerase, EC 5.3.1.3
   D Arabinose ⇌ D-Ribulose  (cytosol)
   Genes: WP_043917252.1

29. 3,5-cyclic-nucleotide phosphodiesterase
   H2O + Cyclic diguanosine monophosphate → H+ + 5-Phosphoguanylyl(3->5)guanosine  (cytosol)
   Genes: WP_043918128.1 or WP_043920315.1 or WP_052500880.1 or WP_052500928.1

30. Cytidine hydrolase, EC 3.2.2.8
   Cytidine + H2O → Cytosine + D-Ribose  (cytosol)
   Genes: WP_043918971.1

31. Ribokinase, EC 2.7.1.15
   ATP + D-Ribose → ADP + H+ + Alpha-D-Ribose 5-phosphate  (cytosol)
   Genes: WP_043920032.1 or WP_043920036.1

32. Phosphopentomutase, EC 5.4.2, 5.4.2.2, 5.4.2.7
   Alpha-D-Ribose 1-phosphate ⇌ Alpha-D-Ribose 5-phosphate  (cytosol)
   Genes: WP_043916938.1 or WP_043919297.1

33. 2,4-dihydroxyhept-2-ene-1,7-dioic acid aldolase, EC 4.1.2.52
   2,4-Dihydroxyhept-2-enedioate → Pyruvate + Succinic semialdehyde  (cytosol)
   Genes: WP_043917906.1

34. L-fucose isomerase, EC 5.3.1.3
   L-Fucose ⇌ L-fuculose  (cytosol)
   Genes: WP_043918437.1

35. L-fuculokinase, EC 2.7.1.51
   ATP + L-fuculose → ADP + L-Fuculose 1-phosphate + H+  (cytosol)

36. L-fuculose 1-phosphate aldolase, EC 4.1.2.17
   L-Fuculose 1-phosphate ⇌ Dihydroxyacetone phosphate + L-Lactaldehyde  (cytosol)
   Genes: WP_043918344.1 or WP_043919414.1

37. Lactaldehyde dehydrogenase, EC 1.2.1.22
   H2O + L-Lactaldehyde + NAD+ → 2 H+ + L-Lactate + NADH  (cytosol)
   Genes: WP_043917269.1 or WP_043918547.1 or WP_043919940.1

38. Lacaldehyde reductase (S-propane-1,2-diol forming), EC 1.1.1.77
   H+ + L-Lactaldehyde + NADH ⇌ (S)-Propane-1,2-diol + NAD+  (cytosol)
   Genes: WP_052500901.1

39. Galactarate dehydratase, EC 4.2.1.42
   D-Galactarate → 5-Dehydro-4-deoxy-D-glucarate + H2O  (cytosol)
   Genes: WP_043919841.1

40. 5-dehydro-4-deoxyglucarate aldolase, EC 4.1.2.20
   5-Dehydro-4-deoxy-D-glucarate → 2-Hydroxy-3-oxopropanoate + Pyruvate  (cytosol)
   Genes: WP_043920473.1

41. Hydroxypyruvate isomerase, EC 5.3.1.22
   Hydroxypyruvate ⇌ 2-Hydroxy-3-oxopropanoate  (cytosol)
   Genes: WP_043918412.1

42. Tartronate semialdehyde reductase, EC 1.1.1.60
   2-Hydroxy-3-oxopropanoate + H+ + NADH ⇌ (R)-Glycerate + NAD+  (cytosol)
   Genes: WP_043919144.1 or WP_043919547.1 or WP_043919838.1 or WP_043919845.1

43. Galactonate dehydratase, EC 4.2.1.6
   D-Galactonate → 2-Dehydro-3-deoxy-D-galactonate + H2O  (cytosol)
   Genes: WP_043919559.1 or WP_043920529.1

44. 2-dehydro-3-deoxygalactonokinase, EC 2.7.1.58
   2-Dehydro-3-deoxy-D-galactonate + ATP → 2-Dehydro-3-deoxy-D-galactonate 6-phosphate + ADP + H+  (cytosol)
   Genes: WP_043920528.1

45. A-galactosidase (melibiose), EC 3.2.1.22
   H2O + Melibiose → D-Galactose + D-Glucose  (cytosol)
   Genes: WP_043920618.1

46. Galactokinase, EC 2.7.1.6
   ATP + D-Galactose ⇌ ADP + Alpha-D-Galactose 1-phosphate + H+  (cytosol)

47. UDPglucose--hexose-1-phosphate uridylyltransferase, EC 2.7.7.12
   Alpha-D-Galactose 1-phosphate + UDPglucose ⇌ D-Glucose 1-phosphate + UDPgalactose  (cytosol)

48. Phosphoglucomutase, EC 5.4.2.5
   D-Glucose 1-phosphate ⇌ D-Glucose 6-phosphate  (cytosol)
   Genes: WP_043918752.1 or WP_043919297.1 or WP_052500750.1

49. Alpha,alpha-trehalose-phosphate synthase (UDP-forming), EC 2.4.1.15
   D-Glucose 6-phosphate + UDPglucose → H+ + Alpha,alpha'-Trehalose 6-phosphate + UDP  (cytosol)
   Genes: WP_043917558.1

50. Trehalose-6-phosphate hydrolase, EC 3.2.1.93
   H2O + Alpha,alpha'-Trehalose 6-phosphate → D-Glucose 6-phosphate + D-Glucose  (cytosol)
   Genes: WP_043916915.1 or WP_043917567.1 or WP_084629345.1

51. Xylose isomerase, EC 5.3.1.5
   D-Glucose ⇌ D-Fructose  (cytosol)
   Genes: WP_043919666.1

52. Hexokinase (D-fructose:ATP), EC 2.7.1.4
   ATP + D-Fructose → ADP + D-Fructose 6-phosphate + H+  (cytosol)
   Genes: WP_043919232.1

53. Trehalose-phosphatase, EC 3.1.3.12
   H2O + Alpha,alpha'-Trehalose 6-phosphate → Phosphate + Trehalose  (cytosol)
   Genes: WP_043917558.1 or WP_052500752.1

54. Maltose trehalose isomerase, EC 5.4.99.16
   Trehalose ⇌ Maltose  (cytosol)
   Genes: WP_043917621.1 or WP_043920079.1

55. Amylomaltase (maltotriose), EC 2.4.1.25
   Maltose + Maltotriose → D-Glucose + Maltotetraose  (cytosol)
   Genes: WP_043917617.1

56. Amylomaltase (maltotetraose), EC 2.4.1.25
   Maltose + Maltotetraose → D-Glucose + Maltopentaose  (cytosol)
   Genes: WP_043917617.1

57. Amylomaltase (maltopentaose), EC 2.4.1.25
   Maltose + Maltopentaose → D-Glucose + Maltohexaose  (cytosol)
   Genes: WP_043917617.1

58. Amylomaltase (maltohexaose), EC 2.4.1.25
   Maltose + Maltohexaose → D-Glucose + Maltoheptaose  (cytosol)
   Genes: WP_043917617.1

59. Maltodextrin glucosidase (maltoheptaose), EC 3.2.1.20
   H2O + Maltoheptaose → D-Glucose + Maltohexaose  (cytosol)
   Genes: WP_043916915.1

60. Maltodextrin glucosidase (maltohexaose), EC 3.2.1.20
   H2O + Maltohexaose → D-Glucose + Maltopentaose  (cytosol)
   Genes: WP_043916915.1

61. Maltodextrin glucosidase (maltopentaose), EC 3.2.1.74
   H2O + Maltopentaose → D-Glucose + Maltotetraose  (cytosol)
   Genes: WP_043916915.1

62. Maltodextrin glucosidase (maltotetraose)
   H2O + Maltotetraose → D-Glucose + Maltotriose  (cytosol)
   Genes: WP_043916915.1

63. Maltodextrin glucosidase (maltotriose), EC 3.2.1.20
   H2O + Maltotriose → D-Glucose + Maltose  (cytosol)
   Genes: WP_043916915.1

64. Maltooligosyltrehalose synthase (maltotetraose)
   Maltotetraose → Maltosyltrehalose  (cytosol)

65. Maltooligosyltrehalose trehalohydrolase (maltosyltrehalose)
   H2O + Maltosyltrehalose → Maltose + Trehalose  (cytosol)
   Genes: WP_043917618.1

66. Maltooligosyltrehalose synthase (maltopentaose)
   Maltopentaose → Maltotriosyltrehalose  (cytosol)

67. Maltooligosyltrehalose trehalohydrolase (maltotriosyltrehalose)
   H2O + Maltotriosyltrehalose → Maltotriose + Trehalose  (cytosol)
   Genes: WP_043917618.1

68. Maltooligosyltrehalose synthase (maltohexaose)
   Maltohexaose → Maltotetraosyltrehalose  (cytosol)

69. Maltooligosyltrehalose trehalohydrolase (maltotetraosyltrehalose)
   H2O + Maltotetraosyltrehalose → Maltotetraose + Trehalose  (cytosol)
   Genes: WP_043917618.1

70. Maltooligosyltrehalose synthase (maltoheptaose)
   Maltoheptaose → Maltopentaosyltrehalose  (cytosol)

71. Maltooligosyltrehalose trehalohydrolase (maltopentaosyltrehalose)
   H2O + Maltopentaosyltrehalose → Maltopentaose + Trehalose  (cytosol)
   Genes: WP_043917618.1

72. UDPglucose 4-epimerase, EC 5.1.3.2
   UDPglucose ⇌ UDPgalactose  (cytosol)
   Genes: WP_043917800.1 or WP_043920143.1

73. Glucuronate isomerase (D-glucuronate), EC 5.3.1.12
   D-Glucuronate ⇌ D-Fructuronate  (cytosol)
   Genes: WP_043920073.1

74. Mannonate oxidoreductase, EC 1.1.1.57
   D-Mannonate + NAD+ ⇌ D-Fructuronate + H+ + NADH  (cytosol)
   Genes: WP_043919310.1 or WP_084629940.1

75. Glucuronate isomerase (D-galacturonate), EC 5.3.1.12
   D-Galacturonate ⇌ D-Tagaturonate  (cytosol)
   Genes: WP_043920073.1

76. Tagaturonate reductase, EC 1.1.1.58
   D-Altronate + NAD+ ⇌ H+ + NADH + D-Tagaturonate  (cytosol)

77. Hydroxypyruvate reductase (NADH), EC 1.1.1.81
   H+ + Hydroxypyruvate + NADH → (R)-Glycerate + NAD+  (cytosol)
   Genes: WP_043917757.1 or WP_043918463.1 or WP_043919351.1 or WP_043919849.1 or WP_043919922.1 or WP_043920542.1

78. Hydroxypyruvate reductase (NADPH), EC 1.1.1.81
   H+ + Hydroxypyruvate + NADPH → (R)-Glycerate + NADP+  (cytosol)
   Genes: WP_043919849.1 or WP_043920542.1

79. L-idonate 5-dehydrogenase, EC 1.1.1.366
   5-Dehydro-D-gluconate + H+ + NADH ⇌ L-Idonate + NAD+  (cytosol)
   Genes: WP_043919904.1

80. L-indonate 5-dehydrogenase (NADP), EC 1.1.1.264
   5-Dehydro-D-gluconate + H+ + NADPH → L-Idonate + NADP+  (cytosol)
   Genes: WP_043919904.1

81. Ketoinositol reductase
   Myo-Inositol + NADP+ ⇌ H+ + NADPH + 2-Inosose  (cytosol)
   Genes: WP_043918438.1 or WP_043920593.1

82. B-galactosidase, EC 3.2.1.23
   H2O + Lactose → D-Galactose + D-Glucose  (cytosol)
   Genes: WP_043920531.1

83. Malate decarboxylating oxidoreductase (decarboxylating), EC 1.1.1.83
   D-Malate + NAD+ → CO2 + NADH + Pyruvate  (cytosol)
   Genes: WP_043918939.1

84. Methylmalonyl-CoA mutase
   Succinyl-CoA → (S)-Methylmalonyl-CoA  (cytosol)
   Genes: WP_043919134.1

85. Methylmalonyl-CoA epimerase, EC 5.1.99.1
   (R)-Methylmalonyl-CoA ⇌ (S)-Methylmalonyl-CoA  (cytosol)
   Genes: WP_043919207.1

86. Methylmalonyl-CoA mutase, EC 5.4.99.2
   Succinyl-CoA → (R)-Methylmalonyl-CoA  (cytosol)
   Genes: WP_043919134.1

87. D-mannonate hydrolyase, EC 4.2.1.8
   D-Mannonate → 2-Dehydro-3-deoxy-D-gluconate + H2O  (cytosol)
   Genes: WP_043920077.1

88. Phenylacetate-CoA ligase, EC 6.2.1.30
   ATP + CoA + Phenylacetic acid → AMP + Phenylacetyl-CoA + Diphosphate  (cytosol)
   Genes: WP_043918386.1 or WP_043919740.1

89. Ring 1,2-phenylacetyl-CoA epoxidase (NADPH)
   H+ + NADPH + O2 + Phenylacetyl-CoA → H2O + NADP+ + Ring 1,2-epoxyphenylacetyl-CoA  (cytosol)

90. Ring 1,2-epoxyphenylacetyl-CoA isomerase (oxepin-CoA forming)
   Ring 1,2-epoxyphenylacetyl-CoA ⇌ 2-oxepin-2(3H)-ylideneacetyl-CoA  (cytosol)
   Genes: WP_043917847.1

91. Oxepin-CoA hydrolase/ 3-oxo-5,6-dehydrosuberyl-CoA semialdehyde dehydrogenase (NADP+)
   2-oxepin-2(3H)-ylideneacetyl-CoA + 2 H2O + NADP+ → 3-oxo-5,6-dehydrosuberyl-CoA + 2 H+ + NADPH  (cytosol)
   Genes: WP_043918387.1

92. 3-oxo-5,6-dehydrosuberyl-CoA thiolase, EC 2.3.1.223
   3-oxo-5,6-dehydrosuberyl-CoA + CoA → 2,3-dehydroadipyl-CoA + Acetyl-CoA  (cytosol)
   Genes: WP_043917847.1 and WP_043918379.1

93. 2,3-dehydroadipyl-CoA hydratase, EC 4.2.1.17
   2,3-dehydroadipyl-CoA + H2O ⇌ (3S)-3-Hydroxyadipyl-CoA  (cytosol)
   Genes: WP_043920361.1

94. 3-hydroxyadipyl-CoA dehydrogenase (NAD+), EC 1.1.1.35
   (3S)-3-Hydroxyadipyl-CoA + NAD+ ⇌ H+ + NADH + 3-Oxoadipyl-CoA  (cytosol)

95. Phosphoglycolate phosphatase, EC 3.1.3.18
   2-Phosphoglycolate + H2O → Glycolate + Phosphate  (cytosol)
   Genes: WP_043918646.1 or WP_084629317.1 or WP_084629602.1

96. Glycolate oxidase
   Glycolate + Ubiquinone-8 → Glyoxylate + Ubiquinol-8  (cytosol)
   Genes: WP_043918196.1 or (WP_043917257.1 and WP_043917300.1) or (WP_043917257.1 and WP_043917258.1 and WP_043917300.1)

97. Glycolate oxidase
   Glycolate + Menaquinone 8 → Glyoxylate + Menaquinol 8  (cytosol)
   Genes: WP_043918196.1 or (WP_043917257.1 and WP_043917300.1) or (WP_043917257.1 and WP_043917258.1 and WP_043917300.1)

98. Glycolate oxidase
   2-Demethylmenaquinone 8 + Glycolate → 2-Demethylmenaquinol 8 + Glyoxylate  (cytosol)
   Genes: WP_043918196.1 or (WP_043917257.1 and WP_043917300.1) or (WP_043917257.1 and WP_043917258.1 and WP_043917300.1)

99. Phosphomannomutase, EC 5.4.2.8
   D-Mannose 1-phosphate ⇌ D-Mannose 6-phosphate  (cytosol)
   Genes: WP_043919297.1

100. Mannose 6-phosphate phosphatase
   H2O + D-Mannose 6-phosphate → D-Mannose + Phosphate  (cytosol)
   Genes: WP_043919867.1

101. Hexokinase (D-mannose:ATP), EC 2.7.1.7
   ATP + D-Mannose → ADP + H+ + D-Mannose 6-phosphate  (cytosol)

102. Phosphopentomutase 2 (deoxyribose), EC 5.4.2.7
   2-Deoxy-D-ribose 1-phosphate ⇌ 2-Deoxy-D-ribose 5-phosphate  (cytosol)
   Genes: WP_043916938.1

103. Deoxyribose-phosphate aldolase, EC 4.1.2.4
   2-Deoxy-D-ribose 5-phosphate → Acetaldehyde + Glyceraldehyde 3-phosphate  (cytosol)
   Genes: WP_043918548.1

104. Aldehyde dehydrogenase (acetaldehyde, NAD), EC 1.2.1.5
   Acetaldehyde + H2O + NAD+ → Acetate + 2 H+ + NADH  (cytosol)
   Genes: WP_043917269.1 or WP_043918547.1 or WP_043918813.1

105. Aldehyde dehydrogenase (acetaldehyde, NADP), EC 1.2.1.5
   Acetaldehyde + H2O + NADP+ → Acetate + 2 H+ + NADPH  (cytosol)
   Genes: WP_043918547.1

106. Sucrose hydrolyzing enzyme, EC 3.2.1.48
   H2O + Sucrose → D-Fructose + D-Glucose  (cytosol)
   Genes: WP_043916915.1

107. Taurine dioxygenase, EC 1.14.11.17
   2-Oxoglutarate + O2 + Taurine → Aminoacetaldehyde + CO2 + H+ + Sulfite + Succinate  (cytosol)
   Genes: WP_043918647.1

108. Uridine hydrolase, EC 3.2.2.3
   H2O + Uridine → D-Ribose + Uracil  (cytosol)
   Genes: WP_043918971.1

109. Xylose isomerase, EC 5.3.1.5
   D-Xylose ⇌ D-Xylulose  (cytosol)
   Genes: WP_043919666.1

110. Xylulokinase, EC 2.7.1.17
   ATP + D-Xylulose → ADP + H+ + D-Xylulose 5-phosphate  (cytosol)
   Genes: WP_043918361.1

111. Formyl-CoA Transferase, EC 2.8.3.16
   Formyl-CoA + Oxalate ⇌ Formate + Oxalyl-CoA  (cytosol)
   Genes: WP_043919274.1

112. Oxalyl-CoA decarboxylase, EC 4.1.1.8
   H+ + Oxalyl-CoA → CO2 + Formyl-CoA  (cytosol)

113. Gamma-glutamyl-gamma aminobutyric acid dehydrogenase, EC 1.2.1.-
   Gamma-glutamyl-gamma-butyraldehyde + H2O + NADP+ ⇌ Gamma-glutamyl-gamma aminobutyric acid + 2 H+ + NADPH  (cytosol)
   Genes: WP_043918547.1

114. Gamma-glutamyl-gamma-aminobutyric acid hydrolase, EC 3.5.1.94
   Gamma-glutamyl-gamma aminobutyric acid + H2O → 4-Aminobutanoate + L-Glutamate  (cytosol)
   Genes: WP_043917944.1

115. Gamma glutamyl putrescine synthase, EC 6.3.1.11
   ATP + L-Glutamate + Putrescine → ADP + Gamma-glutamyl-putrescine + H+ + Phosphate  (cytosol)
   Genes: WP_043919877.1

116. Gamma glutamyl putrescine oxidase
   Gamma-glutamyl-putrescine + H2O + O2 → Gamma-glutamyl-gamma-butyraldehyde + Hydrogen peroxide + Ammonium  (cytosol)
   Genes: WP_043919878.1